A6J4P8
Organism: Rattus norvegicus (translated from human by orthology)
Evidence: text mining, prediction, high-throughput screens or automatic expansion of pathway diagrams; not curated as such by hand
Identifier: A6J4P8

Text-mined or predicted regulation:
- Cdk1 (Cyclin-dependent kinase 1) acts on A6J4P8 [NetworKIN; PMID 17570479]
- Gsk3b acts on A6J4P8 [NetworKIN; PMID 17570479]
- Mapk8 acts on A6J4P8 [NetworKIN; PMID 17570479]
- D3ZG53 induces transcription of A6J4P8 [GEREDB; PMID 14623245]
- Transcription factors without a cited paper, each regulates transcription of A6J4P8: A0A8I5ZMQ8, Ets1, Fos, Foxa1, Hnf4a, Tfap2c, Zfp263 [PAZAR, DoRothEA confidence D]; Arid2, Atf4, Foxp2 [ReMap, DoRothEA confidence D]; Suz12 [ENCODE-proximal]